Pyridoxine 5'-phosphate biosynthesis in Solimicrobium silvestre

Class: Cofactor biosynthesis. Proteins placed by automatic annotation (unreviewed entries).

Sub-pathway: pyridoxine 5'-phosphate from D-erythrose 4-phosphate
Step 3 of 5: phosphoserine transaminase (EC 2.6.1.52). Genes: serC (S2091_2419, A0A2S9GZ39)
  O-phospho-L-serine + 2-oxoglutarate = 3-phosphooxypyruvate + L-glutamate [RHEA:14329]
  4-(phosphooxy)-L-threonine + 2-oxoglutarate = (R)-3-hydroxy-2-oxo-4-phosphooxybutanoate + L-glutamate [RHEA:16573]
Step 4 of 5: 4-hydroxythreonine-4-phosphate dehydrogenase (EC 1.1.1.262). Genes: pdxA (S2091_1367, A0A2S9H1B7)
  4-(phosphooxy)-L-threonine + NAD(+) = 3-amino-2-oxopropyl phosphate + CO2 + NADH [RHEA:32275]
Step 5 of 5: pyridoxine 5'-phosphate synthase (EC 2.6.99.2). Genes: pdxJ (S2091_2666, A0A2S9GY23)
  3-amino-2-oxopropyl phosphate + 1-deoxy-D-xylulose 5-phosphate = pyridoxine 5'-phosphate + phosphate + 2 H2O + H(+) [RHEA:15265]
